Oxidative phosphorylation in Tuta absoluta

Class: Energy metabolism. Proteins placed by automatic annotation (unreviewed entries).

Member: cytochrome-c oxidase (EC 7.1.1.9). Genes: D2Y5R2, D2Y5R4, F1DKS5, F1DKS6, F1DKS7, F1DKS9, F1DKT2, F1DKT3, F1DKT5, F1DKT7, F1DKT8, F1DKU0, F1DKU1, F1DKU2, F1DKU4, F1DKU5, F1DKU6, F1DKV4, COI (A0A0K1NVS4), CO1 (A0A6G9KK65)
  4 Fe(II)-[cytochrome c] + O2 + 8 H(+)(in) = 4 Fe(III)-[cytochrome c] + 2 H2O + 4 H(+)(out) [RHEA:11436]
